Organism: Zea mays
Source: MapMan bin assignment (MapMan store resource 537)

Genes assigned to this bin (1):
- LOC103631492 (anaphase-promoting complex subunit 1)

MapMan bin: Cell division > cell cycle organisation > metaphase to anaphase transition > Anaphase-Promoting Complex/Cyclosome (APC/C)-dependent ubiquitination > APC/C E3 ubiquitin protein ligase complex > platform subcomplex > component APC1
Identifier: 13.2.4.1.1.1.1
Parent bin: Cell division > cell cycle organisation > metaphase to anaphase transition > Anaphase-Promoting Complex/Cyclosome (APC/C)-dependent ubiquitination > APC/C E3 ubiquitin protein ligase complex > platform subcomplex
